Inorganic Ion Transport and Metabolism in Zunongwangia atlantica 22II14 10F7
Subsystem of EMBL GEMs Zunongwangia atlantica 22II14 10F7, a genome-scale metabolic model of Zunongwangia atlantica 22II14 10F7. It holds 34 reactions and 18 genes.
The model file names no subsystems; reactions are grouped by the subsystem or pathway that their identifiers have in BiGG, VMH, KEGG or MetaCyc, so a group may be only a fragment of its pathway.

reaction | equation | compartment | EC | gene rule | PMID
Arsenate reductase | Arsenate + 2 Reduced glutathione → Arsenite + Oxidized glutathione + H2O | cytosol | 1.20.4.1 | WP_084842757.1 | -
Calcium / sodium antiporter (1:1) | Calcium [cytosol] + Sodium [periplasm] ⇌ Sodium [cytosol] + Calcium [periplasm] | several | - | WP_084842613.1 | -
Chloride transport out via proton antiport (2:1) (periplasm) | H+ [cytosol] + 2 Chloride [periplasm] → 2 Chloride [cytosol] + H+ [periplasm] | several | - | WP_084841123.1 | -
Coprogen(Fe(III)) reductase | 2 Coprogen + Reduced riboflavin → 2 Coprogen unloaded (no Fe(III)) + 2 Fe2+ + 2 H+ + Riboflavin | cytosol | - | - | -
Coprogen unloaded secretion | Coprogen unloaded (no Fe(III)) [cytosol] + H+ [periplasm] → H+ [cytosol] + Coprogen unloaded (no Fe(III)) [periplasm] | several | - | - | -
Coprogen unloaded secretion (extracellular) | Coprogen unloaded (no Fe(III)) [periplasm] + H+ [periplasm] → H+ [cytosol] + Coprogen unloaded (no Fe(III)) [extracellular space] | several | - | - | -
Cuprous Oxidase (Cu+1) | 4 Cu+ + 4 H+ + O2 → 4 Cu2+ + 2 H2O | periplasm | 1.16.3 | WP_072316390.1 | -
Copper transport in via permease (no H+) | Cu2+ [periplasm] → Cu2+ [cytosol] | several | - | WP_084841890.1 | -
Iron (II) transport via ABC system (periplasm) | ATP [cytosol] + H2O [cytosol] + Fe2+ [periplasm] → ADP [cytosol] + Fe2+ [cytosol] + H+ [cytosol] + Phosphate [cytosol] | several | - | WP_084840372.1 or WP_084841285.1 | -
Iron (+2) transport in via permease (no H+) | Fe2+ [periplasm] → Fe2+ [cytosol] | several | - | WP_084841890.1 | -
Fe-enterobactin transport via ABC system (periplasm) | ATP [cytosol] + H2O [cytosol] + Fe-enterobactin [periplasm] → ADP [cytosol] + Fe-enterobactin [cytosol] + H+ [cytosol] + Phosphate [cytosol] | several | 3.6.3.34 | - | -
Fe-enterobactin reduction (Fe(III)-unloading) | 2 Fe-enterobactin + Reduced riboflavin → 2 Enterochelin + 2 Fe2+ + 2 H+ + Riboflavin | cytosol | - | - | -
Enterochelin transport (secretion periplasm) | Enterochelin [periplasm] + H+ [periplasm] → H+ [cytosol] + Enterochelin [extracellular space] | several | - | WP_084843474.1 | -
Ferroxidase | 4 Fe2+ + 4 H+ + O2 → 4 Fe3+ + 2 H2O | periplasm | 1.16.3.1 | WP_072316390.1 | -
Sodium transport out via proton antiport (cytoplasm to periplasm) | Sodium [cytosol] + H+ [periplasm] → H+ [cytosol] + Sodium [periplasm] | several | - | WP_084841808.1 or WP_084842004.1 or WP_084843485.1 | -
Ammonia reversible transport (periplasm) | Ammonium [periplasm] ⇌ Ammonium [cytosol] | several | - | none (spontaneous) | -
Nitrite transport in via proton symport, reversible (periplasm) | H+ [periplasm] + Nitrite [periplasm] ⇌ H+ [cytosol] + Nitrite [cytosol] | several | - | WP_084840089.1 | -
O2 transport via diffusion (periplasm) | O2 [periplasm] ⇌ O2 [cytosol] | several | - | none (spontaneous) | -
Sulfate transport in via proton symport (periplasm to cytoplasm) | H+ [periplasm] + Sulfate [periplasm] → H+ [cytosol] + Sulfate [cytosol] | several | - | - | -
Thiosulfate transport via ABC system (periplasm) | ATP [cytosol] + H2O [cytosol] + Thiosulfate [periplasm] → ADP [cytosol] + H+ [cytosol] + Phosphate [cytosol] + Thiosulfate [cytosol] | several | 3.6.3.25 | - | -
Cadmium (Cd+2) transport out via proton antiport (periplasm) | Cadmium [cytosol] + H+ [periplasm] → H+ [cytosol] + Cadmium [periplasm] | several | - | WP_013073446.1 or WP_084843089.1 | -
Cadmium (+2) transport in via permease (no H+) | Cadmium [periplasm] → Cadmium [cytosol] | several | - | WP_084841890.1 | -
Cobalt (Co+2) ABC transporter (periplasm) | ATP [cytosol] + Co2+ [cytosol] + H2O [cytosol] → ADP [cytosol] + H+ [cytosol] + Phosphate [cytosol] + Co2+ [periplasm] | several | - | WP_057482987.1 | -
Cobalt transport in via permease (no H+) | Co2+ [periplasm] → Co2+ [cytosol] | several | - | WP_084841890.1 | -
Cobalt (Co+2) transport out via proton antiport (periplasm) | Co2+ [cytosol] + H+ [periplasm] → H+ [cytosol] + Co2+ [periplasm] | several | - | WP_013073446.1 or WP_084843089.1 | -
Potassium transport in via proton symport (periplasm) | H+ [periplasm] + Potassium [periplasm] → H+ [cytosol] + Potassium [cytosol] | several | - | WP_084840891.1 | -
Potassium transport out via proton antiport (periplasm) | Potassium [cytosol] + H+ [periplasm] → H+ [cytosol] + Potassium [periplasm] | several | - | WP_084840108.1 or WP_084841808.1 | -
Manganese (Mn+2) transport out via proton antiport (periplasm) | Mn2+ [cytosol] + H+ [periplasm] → H+ [cytosol] + Mn2+ [periplasm] | several | - | WP_013073446.1 or WP_084843089.1 | -
Manganese transport in via permease (no H+) | Mn2+ [periplasm] → Mn2+ [cytosol] | several | - | WP_084841890.1 | -
Nickle (Ni+2) transport out via proton antiport (periplasm) | Nickel [cytosol] + H+ [periplasm] → H+ [cytosol] + Nickel [periplasm] | several | - | WP_013073446.1 or WP_084843089.1 | -
Nickel (+2) transport in via permease (no H+) | Nickel [periplasm] → Nickel [cytosol] | several | - | - | -
Zinc (Zn+2) ABC transporter, efflux (periplasm) | ATP [cytosol] + H2O [cytosol] + Zinc [cytosol] → ADP [cytosol] + H+ [cytosol] + Phosphate [cytosol] + Zinc [periplasm] | several | 3.6.3.5 | WP_084843100.1 | -
Zinc transport in via permease (no H+) | Zinc [periplasm] → Zinc [cytosol] | several | - | WP_084841890.1 | -
Zinc (Zn+2) transport out via proton antiport (periplasm) | Zinc [cytosol] + H+ [periplasm] → H+ [cytosol] + Zinc [periplasm] | several | - | WP_013073446.1 or WP_084843089.1 | -

Genes: WP_084842757.1, WP_084842613.1, WP_013073446.1, WP_084843089.1, WP_084841890.1, WP_084841123.1, WP_057482987.1, WP_072316390.1, WP_084840372.1, WP_084841285.1, WP_084843474.1, WP_084840891.1, WP_084840108.1, WP_084841808.1, WP_084842004.1, WP_084843485.1, WP_084840089.1, WP_084843100.1